PI5P, PP2A and IER3 Regulate PI3K/AKT Signaling

Organism: Plasmodium falciparum
Source: Reactome R-PFA-6811558; GO: regulation of phosphatidylinositol 3-kinase/protein kinase B signal transduction (GO:0051896)

Inferred computationally, by protein orthology, from the curated human pathway; names of forms and residue numbers follow that pathway's proteins.

PMID: 18753295, 15464023, 21827948, 9211928, 9367159, 16979564, 25495341, 17200115, 19896968, 12422219, 19805105, 16456541, 19576174, 23758345, 17245604

Part of: Negative regulation of the PI3K/AKT network

Steps (the source gives no order):

(1) PI5P is phosphorylated to PI(4,5)P2 by PIP4K2 dimers at the plasma membrane
PI5P [plasma membrane] + ATP [cytosol] -> PIP2 [plasma membrane] + ADP [cytosol]
Enzyme or catalyst: PIP4K2 dimers [cytosol], 1-phosphatidylinositol-5-phosphate 4-kinase activity (EC 2.7.1.149)
Where:
  PI5P = 1-phosphatidyl-1D-myo-inositol 5-phosphate(3-)
  PIP2 = 1-phosphatidyl-1D-myo-inositol 4,5-bisphosphate(5-)
  PIP4K2 dimers = any of PIP4K2A:PIP4K2A, PIP4K2A:PIP4K2B, PIP4K2B:PIP4K2B, PIP4K2A:PIP4K2C, PIP4K2C:PIP4K2C, PIP4K2B:PIP4K2C
  PIP4K2A:PIP4K2A = complex of 2 PIP4K2A (PIP5K)
  PIP4K2A:PIP4K2B = complex of PIP4K2B (PIP5K), PIP4K2A (PIP5K)
  PIP4K2B:PIP4K2B = complex of 2 PIP4K2B (PIP5K)
  PIP4K2A:PIP4K2C = complex of PIP4K2C (PIP5K), PIP4K2A (PIP5K)
  PIP4K2C:PIP4K2C = complex of 2 PIP4K2C (PIP5K)
  PIP4K2B:PIP4K2C = complex of PIP4K2B (PIP5K), PIP4K2C (PIP5K)
PMID: 18753295, 19896968, 9367159, 23758345, 25495341
Follows, from another pathway: PI is phosphorylated to PI5P by PIP5K1A/B at the plasma membrane (in Synthesis of PIPs at the plasma membrane)
Leads on, in another pathway, to: PI(4,5)P2 is hydrolysed to I(1,4,5)P3 and DAG by cytosolic PLC[2] at the plasma membrane (in Synthesis of IP3 and IP4 in the cytosol); PI(4,5)P2 is dephosphorylated to PI4P by SYNJ/INPP5[1] at the plasma membrane (in Synthesis of PIPs at the plasma membrane); PI(4,5)P2 is hydrolysed to I(1,4,5)P3 and DAG by tethered PLC[1] at the plasma membrane (in Synthesis of IP3 and IP4 in the cytosol); PI(4,5)P2, PI(3,4)P2 and PI(3,4,5)P3 are dephosphorylated to PI5P, PI3P and PI(3,4)P by INPP5F at the endosome membrane (in Synthesis of PIPs at the early endosome membrane)

(2) PI4P is phosphorylated to PI(4,5)P2 by PIP5K1A-C at the plasma membrane
ATP [cytosol] + PI4P [plasma membrane] -> PIP2 [plasma membrane] + ADP [cytosol]
Enzyme or catalyst: PIP5K1A-C [cytosol], 1-phosphatidylinositol-4-phosphate 5-kinase activity (EC 2.7.1.68)
Where:
  PI4P = 1-phosphatidyl-1D-myo-inositol 4-phosphate
  PIP5K1A-C = any of PIP5K1A (PIP5K), PIP5K1B (PIP5K), PIP5K1C (PIP5K)
PMID: 15464023, 12422219, 9211928, 16979564, 17245604
Follows, from another pathway: PI(4,5)P2 is dephosphorylated to PI4P by SYNJ/INPP5[1] at the plasma membrane (in Synthesis of PIPs at the plasma membrane)
Leads on, in another pathway, to: PI(4,5)P2 is hydrolysed to I(1,4,5)P3 and DAG by cytosolic PLC[2] at the plasma membrane (in Synthesis of IP3 and IP4 in the cytosol); PI(4,5)P2 is dephosphorylated to PI4P by SYNJ/INPP5[1] at the plasma membrane (in Synthesis of PIPs at the plasma membrane); PI(4,5)P2 is hydrolysed to I(1,4,5)P3 and DAG by tethered PLC[1] at the plasma membrane (in Synthesis of IP3 and IP4 in the cytosol); PI(4,5)P2, PI(3,4)P2 and PI(3,4,5)P3 are dephosphorylated to PI5P, PI3P and PI(3,4)P by INPP5F at the endosome membrane (in Synthesis of PIPs at the early endosome membrane)

Genes (1): PIP5K